LPS core biosynthesis in Cereibacter changlensis JA139

Class: Bacterial outer membrane biogenesis. Proteins placed by automatic annotation (unreviewed entries).

Member: lipid IVA 3-deoxy-D-manno-octulosonic acid transferase (EC 2.4.99.12). Genes: C5F48_07190 (A0A2T4JX12), C5F48_04995 (A0A2T4JYE3)
  lipid IVA (E. coli) + CMP-3-deoxy-beta-D-manno-octulosonate = alpha-Kdo-(2->6)-lipid IVA (E. coli) + CMP + H(+) [RHEA:28066]
